A KEGG organism pathway
Organism: Peromyscus leucopus (white-footed mouse) (Eukaryotes > Animals > Mammals > Rodents)
Projected from a reference pathway through KEGG orthologs, so not all of it need apply to this organism.

## Interactions and regulation (reference wiring, genes placed by orthology)
Prostaglandin E2 activates Ptger2/Ptger4.
Ptger2/Ptger4 activates 114682025 [GNAS]/114682029 [GNAS].
114682025 [GNAS]/114682029 [GNAS] activates Adcy1 group (Adcy1, Adcy2, Adcy3, Adcy4, Adcy5, Adcy6, Adcy7, Adcy8, Adcy9).
Adcy1 group activates 3',5'-Cyclic AMP.
3',5'-Cyclic AMP activates Prkaca/Prkacb.
Prkaca/Prkacb activates Trpv1 by phosphorylation.
Prkaca/Prkacb indirectly activates Trpv4.
Prkaca/Prkacb indirectly inhibits Trpm8.
Serotonin activates Htr2c/Htr2b/Htr2a.
Htr2c/Htr2b/Htr2a activates 114696911 [GNAQ].
114696911 [GNAQ] activates Pla2g4e group (Pla2g4e, Pla2g4b, Pla2g4d, Pla2g4f, Pla2g4a, Pla2g4c, Pla2g6) and Plcb3 group (Plcb3, Plcb4, Plcb1, Plcb2).
Pla2g4e group activates Arachidonate.
Plcb3 group activates D-myo-Inositol 1,4,5-trisphosphate and Diacylglycerol.
D-myo-Inositol 1,4,5-trisphosphate activates Itpr1/Itpr2/Itpr3.
Diacylglycerol activates Prkce.
Prkce activates Ppp1ca group (Ppp1ca, Ppp1cb, Ppp1cc, 114683953 [PPP1C]) and Trpv1.
Prkce activates Trpa1 by phosphorylation.
Ppp1ca group inhibits Trpm8 by dephosphorylation.
Kng1 activates Bdkrb1/Bdkrb2.
Bdkrb1/Bdkrb2 activates 114696911 [GNAQ].
Pla2g4e group activates Arachidonate/(5Z,7E,9E,14Z,17Z)-Icosapentaenoate and Lysophospholipid.
Arachidonate/(5Z,7E,9E,14Z,17Z)-Icosapentaenoate inhibits Trpm8.
Lysophospholipid activates Trpm8.
5,6-EET/8,9-EET activates Trpv4.
F2rl1 activates 114696911 [GNAQ].
Diacylglycerol activates Prkca group (Prkca, Prkcb, Prkcg, Prkcd, Prkce, Prkch, Prkcq).
Prkca group activates Trpv4 by phosphorylation.
Histamine activates Hrh1.
Hrh1 activates 114696911 [GNAQ].
ATP activates P2ry2.
P2ry2 activates 114696911 [GNAQ].
Calcium cation activates Prkce and Trpa1.
12(S)-HPETE activates Trpv1.
H+ activates Trpv1 and Asic1 group (Asic1, Asic2, Asic3, Asic4, Asic5).
Calcium cation activates Trpv1 and Calm3 group (Calm3, Calml4, Calm1, Calml6, Calml3, Calm2, 114708768 [CALM]).
Calm3 group activates Camk2d group (Camk2d, Camk2b, Camk2g, Camk2a).
Camk2d group activates Trpv1 by phosphorylation.
Capsaicin activates Trpv1.
12(S)-HPETE/15(S)-HPETE/5(S)-HETE activates Trpv1.
Phorbol activates Trpv4.
Il1b activates Il1r1/Il1rap.
Il1r1/Il1rap indirectly activates Map2k3/Map2k6.
Map2k3/Map2k6 activates Mapk12 group (Mapk12, Mapk11, Mapk13, Mapk14, Mapk9, Mapk10, Mapk8).
Mapk12 group indirectly activates Trpv1.
Resiniferatoxin activates Trpv1.
N-Arachidonyldopamine activates Trpv1.
Anandamide activates Trpv1.
Ethanol activates Trpv1.
Igf1 activates Trpv2.
(-)-Menthol activates Trpm8.
Icilin activates Trpm8.
1,8-Cineole activates Trpm8.
Cinnamaldehyde activates Trpa1.
Allyl isothiocyanate activates Trpa1.
Allicin activates Trpa1.
Ngf activates Ntrk1.
Ntrk1 activates Plcg1/Plcg2 and Pik3cd group (Pik3cd, Pik3cb, Pik3ca, Pik3r2, Pik3r1, Pik3r3).
Pik3cd group activates Prkcd.
Prkcd activates Src.
Src activates Trpv1 by phosphorylation.
Trpv1 indirectly activates Trpv1.
Plcg1/Plcg2 activates Diacylglycerol and D-myo-Inositol 1,4,5-trisphosphate.
Prkce activates Trpv1 by phosphorylation.
(+)-Camphor/(-)-Camphor activates Trpv3.
2-Aminoethyl diphenylborinate activates Trpv3.
Icilin activates Trpa1.

## Genes
Alox12 (114693220): polyunsaturated fatty acid lipoxygenase ALOX12 [K00458; EC 1.13.11.31]
114693221: arachidonate 12-lipoxygenase [K00458; EC 1.13.11.31]
Pik3cd (114684032): LOW QUALITY PROTEIN: phosphatidylinositol 4,5-bisphosphate 3-kinase catalytic subunit delta isoform [K00922; EC 2.7.1.153]
Pik3cb (114693559): phosphatidylinositol 4,5-bisphosphate 3-kinase catalytic subunit beta isoform [K00922; EC 2.7.1.153]
Pik3ca (114695335): phosphatidylinositol 4,5-bisphosphate 3-kinase catalytic subunit alpha isoform [K00922; EC 2.7.1.153]
Plcg1 (114692579): 1-phosphatidylinositol 4,5-bisphosphate phosphodiesterase gamma-1 [K01116; EC 3.1.4.11]
Calm3 (114681418): calmodulin-3 [K02183]
Calml4 (114691640): calmodulin-like protein 4 isoform X2 [K02183]
Calm1 (114705020): calmodulin-1 [K02183]
Calml6 (114708260): LOW QUALITY PROTEIN: calmodulin-like protein 6 [K02183]
114708768: calmodulin-4-like [K02183]
Calml3 (114708779): calmodulin-like protein 3 [K02183]
Calm2 (114709209): calmodulin-2 [K02183]
Ngf (114698577): beta-nerve growth factor [K02582]
Pik3r2 (114688966): phosphatidylinositol 3-kinase regulatory subunit beta isoform X1 [K02649]
Pik3r1 (114703850): phosphatidylinositol 3-kinase regulatory subunit alpha isoform X1 [K02649]
Pik3r3 (114706924): phosphatidylinositol 3-kinase regulatory subunit gamma isoform X1 [K02649]
Prkca (114690439): protein kinase C alpha type [K02677; EC 2.7.11.13]
Ntrk1 (114683361): high affinity nerve growth factor receptor isoform X1 [K03176; EC 2.7.10.1]
Kng1 (114697109): kininogen-1 isoform X1 [K03898]
Bdkrb1 (114701888): LOW QUALITY PROTEIN: B1 bradykinin receptor [K03915]
Bdkrb2 (114701887): B2 bradykinin receptor [K03916]
Hrh1 (114689626): histamine H1 receptor [K04149]
Htr2c (114684055): 5-hydroxytryptamine receptor 2C [K04157]
Htr2b (114697869): 5-hydroxytryptamine receptor 2B [K04157]
Htr2a (114698802): 5-hydroxytryptamine receptor 2A [K04157]
F2rl1 (114694697): proteinase-activated receptor 2 [K04234]
Ptger2 (114696004): prostaglandin E2 receptor EP2 subtype [K04259]
Ptger4 (114697342): prostaglandin E2 receptor EP4 subtype [K04261]
P2ry2 (114698735): P2Y purinoceptor 2 [K04269]
Prkaca (114684152): cAMP-dependent protein kinase catalytic subunit alpha isoform X1 [K04345; EC 2.7.11.11]
Prkacb (114698264): cAMP-dependent protein kinase catalytic subunit beta isoform X1 [K04345; EC 2.7.11.11]
Il1r1 (114690812): interleukin-1 receptor type 1 [K04386]
Map2k3 (114683276): dual specificity mitogen-activated protein kinase kinase 3 isoform X1 [K04432; EC 2.7.12.2]
Map2k6 (114690458): dual specificity mitogen-activated protein kinase kinase 6 isoform X1 [K04433; EC 2.7.12.2]
Mapk9 (114681520): mitogen-activated protein kinase 9 isoform X1 [K04440; EC 2.7.11.24]
Mapk10 (114691777): mitogen-activated protein kinase 10 isoform X1 [K04440; EC 2.7.11.24]
Mapk8 (114699348): mitogen-activated protein kinase 8 isoform X1 [K04440; EC 2.7.11.24]
Mapk12 (114693019): mitogen-activated protein kinase 12 [K04441; EC 2.7.11.24]
Mapk11 (114693020): mitogen-activated protein kinase 11 isoform X5 [K04441; EC 2.7.11.24]
Mapk13 (114706162): mitogen-activated protein kinase 13 [K04441; EC 2.7.11.24]
Mapk14 (114706165): mitogen-activated protein kinase 14 isoform X1 [K04441; EC 2.7.11.24]
Camk2d (114682227): calcium/calmodulin-dependent protein kinase type II subunit delta isoform X1 [K04515; EC 2.7.11.17]
Camk2b (114693978): calcium/calmodulin-dependent protein kinase type II subunit beta isoform X7 [K04515; EC 2.7.11.17]
Camk2g (114700207): calcium/calmodulin-dependent protein kinase type II subunit gamma isoform X1 [K04515; EC 2.7.11.17]
Camk2a (114707396): LOW QUALITY PROTEIN: calcium/calmodulin-dependent protein kinase type II subunit alpha [K04515; EC 2.7.11.17]
Il1b (114709520): interleukin-1 beta [K04519]
114682025: neuroendocrine secretory protein 55-like [K04632]
114682029: guanine nucleotide-binding protein G(s) subunit alpha isoform X1 [K04632]
114696911: guanine nucleotide-binding protein G(q) subunit alpha [K04634]
Il1rap (114697095): interleukin 1 receptor accessory protein [K04723]
Asic2 (114691571): acid-sensing ion channel 2 isoform X1 [K04828]
Asic1 (114696684): acid-sensing ion channel 1 [K04829]
Asic3 (114700083): acid-sensing ion channel 3 [K04830]
Asic4 (114709291): acid-sensing ion channel 4 [K04831]
Asic5 (114700494): acid-sensing ion channel 5 [K04832]
Itpr1 (114691978): inositol 1,4,5-trisphosphate receptor type 1 isoform X1 [K04958]
Itpr2 (114708393): inositol 1,4,5-trisphosphate receptor type 2 isoform X1 [K04959]
Itpr3 (114706123): inositol 1,4,5-trisphosphate receptor type 3 [K04960]
Trpv2 (114682954): transient receptor potential cation channel subfamily V member 2 [K04971]
Trpv3 (114706326): transient receptor potential cation channel subfamily V member 3 [K04972]
Trpv4 (114681336): transient receptor potential cation channel subfamily V member 4 isoform X1 [K04973]
Trpm8 (114697901): transient receptor potential cation channel subfamily M member 8 [K04983]
Trpa1 (114690140): transient receptor potential cation channel subfamily A member 1 [K04984]
Trpv1 (114706355): transient receptor potential cation channel subfamily V member 1 [K05222]
Igf1 (114700619): insulin-like growth factor I isoform X2 [K05459]
Src (114681835): proto-oncogene tyrosine-protein kinase Src isoform X1 [K05704; EC 2.7.10.2]
Plcb3 (114680674): LOW QUALITY PROTEIN: 1-phosphatidylinositol 4,5-bisphosphate phosphodiesterase beta-3 [K05858; EC 3.1.4.11]
Plcb4 (114703666): 1-phosphatidylinositol 4,5-bisphosphate phosphodiesterase beta-4 isoform X2 [K05858; EC 3.1.4.11]
Plcb1 (114703672): 1-phosphatidylinositol 4,5-bisphosphate phosphodiesterase beta-1 isoform X1 [K05858; EC 3.1.4.11]
Plcb2 (114705921): 1-phosphatidylinositol 4,5-bisphosphate phosphodiesterase beta-2 [K05858; EC 3.1.4.11]
Plcg2 (114697457): 1-phosphatidylinositol 4,5-bisphosphate phosphodiesterase gamma-2 [K05859; EC 3.1.4.11]
Prkcd (114708186): protein kinase C delta type isoform X1 [K06068; EC 2.7.11.13]
114683953: serine/threonine-protein phosphatase PP1 catalytic subunit [K06269; EC 3.1.3.16]
Ppp1ca (114685987): serine/threonine-protein phosphatase PP1-alpha catalytic subunit [K06269; EC 3.1.3.16]
Ppp1cb (114696284): serine/threonine-protein phosphatase PP1-beta catalytic subunit [K06269; EC 3.1.3.16]
Ppp1cc (114704570): serine/threonine-protein phosphatase PP1-gamma catalytic subunit isoform X1 [K06269; EC 3.1.3.16]
114687277: cytochrome P450 family 2 subfamily C [K07413; EC 1.14.14.1]
114687280: cytochrome P450 family 2 subfamily C [K07413; EC 1.14.14.1]
114702468: cytochrome P450 family 2 subfamily C [K07413; EC 1.14.14.1]
114702470: cytochrome P450 family 2 subfamily C [K07413; EC 1.14.14.1]
114706456: cytochrome P450 family 2 subfamily C [K07413; EC 1.14.14.1]
114706863: cytochrome P450 family 2 subfamily C [K07413; EC 1.14.14.1]
114706876: cytochrome P450 family 2 subfamily C [K07413; EC 1.14.14.1]
114706883: cytochrome P450 family 2 subfamily C [K07413; EC 1.14.14.1]
114706891: cytochrome P450 family 2 subfamily C [K07413; EC 1.14.14.1]
114706892: cytochrome P450 family 2 subfamily C [K07413; EC 1.14.14.1]
114681971: cytochrome P450 family 2 subfamily J [K07418; EC 1.14.14.1, 1.14.14.73, 1.14.14.74, 1.14.14.75]
114681974: cytochrome P450 family 2 subfamily J [K07418; EC 1.14.14.1, 1.14.14.73, 1.14.14.74, 1.14.14.75]
114681989: cytochrome P450 family 2 subfamily J [K07418; EC 1.14.14.1, 1.14.14.73, 1.14.14.74, 1.14.14.75]
114681994: cytochrome P450 family 2 subfamily J [K07418; EC 1.14.14.1, 1.14.14.73, 1.14.14.74, 1.14.14.75]
114689366: cytochrome P450 family 2 subfamily J [K07418; EC 1.14.14.1, 1.14.14.73, 1.14.14.74, 1.14.14.75]
114693759: cytochrome P450 family 2 subfamily J [K07418; EC 1.14.14.1, 1.14.14.73, 1.14.14.74, 1.14.14.75]
114693760: cytochrome P450 family 2 subfamily J [K07418; EC 1.14.14.1, 1.14.14.73, 1.14.14.74, 1.14.14.75]
114693761: cytochrome P450 family 2 subfamily J [K07418; EC 1.14.14.1, 1.14.14.73, 1.14.14.74, 1.14.14.75]
114693762: cytochrome P450 family 2 subfamily J [K07418; EC 1.14.14.1, 1.14.14.73, 1.14.14.74, 1.14.14.75]
114693764: cytochrome P450 family 2 subfamily J [K07418; EC 1.14.14.1, 1.14.14.73, 1.14.14.74, 1.14.14.75]
114706710: long-chain fatty acid omega-monooxygenase [K07425; EC 1.14.14.80]
114706721: long-chain fatty acid omega-monooxygenase [K07425; EC 1.14.14.80]
114706732: long-chain fatty acid omega-monooxygenase [K07425; EC 1.14.14.80]
Adcy1 (114693962): adenylate cyclase type 1 [K08041; EC 4.6.1.1]
Adcy2 (114696121): adenylate cyclase type 2 isoform X1 [K08042; EC 4.6.1.1]
Adcy3 (114697107): adenylate cyclase type 3 isoform X1 [K08043; EC 4.6.1.1]
Adcy4 (114708701): adenylate cyclase type 4 [K08044; EC 4.6.1.1]
Adcy5 (114704841): LOW QUALITY PROTEIN: adenylate cyclase type 5 [K08045; EC 4.6.1.1]
Adcy6 (114708522): adenylate cyclase type 6 isoform X1 [K08046; EC 4.6.1.1]
Adcy7 (114708501): LOW QUALITY PROTEIN: adenylate cyclase type 7 [K08047; EC 4.6.1.1]
Adcy8 (114697724): adenylate cyclase type 8 isoform X1 [K08048; EC 4.6.1.1]
Adcy9 (114710615): adenylate cyclase type 9 isoform X1 [K08049; EC 4.6.1.1]
Pla2g4e (114681114): LOW QUALITY PROTEIN: cytosolic phospholipase A2 epsilon [K16342; EC 3.1.1.4]
Pla2g4b (114681118): cytosolic phospholipase A2 beta [K16342; EC 3.1.1.4]
Pla2g4d (114681139): cytosolic phospholipase A2 delta isoform X2 [K16342; EC 3.1.1.4]
Pla2g4f (114681142): cytosolic phospholipase A2 zeta isoform X1 [K16342; EC 3.1.1.4]
Pla2g4a (114696773): cytosolic phospholipase A2 isoform X1 [K16342; EC 3.1.1.4]
Pla2g4c (114703899): cytosolic phospholipase A2 gamma isoform X1 [K16342; EC 3.1.1.4]
Pla2g6 (114694258): 85/88 kDa calcium-independent phospholipase A2 isoform X1 [K16343; EC 3.1.1.4]
Prkce (114709090): protein kinase C epsilon type isoform X1 [K18050; EC 2.7.11.13]
Prkch (114683760): protein kinase C eta type [K18051; EC 2.7.11.13]
Prkcq (114708252): protein kinase C theta type isoform X1 [K18052; EC 2.7.11.13]
Prkcb (114692203): protein kinase C beta type isoform X1 [K19662; EC 2.7.11.13]
Prkcg (114687523): protein kinase C gamma type [K19663; EC 2.7.11.13]

The pathway described above: Inflammatory mediator regulation of TRP channels - Peromyscus leucopus (white-footed mouse)
KEGG pathway pleu04750
Class: Organismal Systems > Sensory system
